Glycolysis in Mus spicilegus

Class: Carbohydrate degradation. Proteins placed by automatic annotation (unreviewed entries).

Sub-pathway: D-glyceraldehyde 3-phosphate and glycerone phosphate from D-glucose
Step 1 of 4: hexokinase (EC 2.7.1.1); glucokinase (EC 2.7.1.2). Genes: ENSMSIG00000030482.1 (A0A8C6IFM4), ENSMSIG00000030475.1 (A0A8C6IIY9)
  D-glucose + ATP = D-glucose 6-phosphate + ADP + H(+) [RHEA:17825]
  a D-hexose + ATP = a D-hexose 6-phosphate + ADP + H(+) [RHEA:22740]
Step 1 of 4: hexokinase (EC 2.7.1.1); glucokinase (EC 2.7.1.2). Genes: ENSMSIG00000008679.1 (A0A8C6GQA2), ENSMSIG00000021677.1 (A0A8C6HTL8), ENSMSIG00000030482.1 (A0A8C6IHM9)
  D-glucose + ATP = D-glucose 6-phosphate + ADP + H(+) [RHEA:17825]
  a D-hexose + ATP = a D-hexose 6-phosphate + ADP + H(+) [RHEA:22740]
  D-fructose + ATP = D-fructose 6-phosphate + ADP + H(+) [RHEA:16125]
Step 1 of 4: hexokinase (EC 2.7.1.1); glucokinase (EC 2.7.1.2); mannokinase (EC 2.7.1.7). Genes: ENSMSIG00000019231.1 (A0A8C6HK66)
  D-glucose + ATP = D-glucose 6-phosphate + ADP + H(+) [RHEA:17825]
  a D-hexose + ATP = a D-hexose 6-phosphate + ADP + H(+) [RHEA:22740]
  D-fructose + ATP = D-fructose 6-phosphate + ADP + H(+) [RHEA:16125]
  D-mannose + ATP = D-mannose 6-phosphate + ADP + H(+) [RHEA:11028]
Step 2 of 4: glucose-6-phosphate isomerase (EC 5.3.1.9). Genes: pgi (A0A8C6HF42)
  alpha-D-glucose 6-phosphate = beta-D-fructose 6-phosphate [RHEA:11816]
Step 3 of 4: 6-phosphofructokinase (EC 2.7.1.11). Genes: ENSMSIG00000000111.1 (A0A8C6G4H0), ENSMSIG00000001738.1 (A0A8C6G833), ENSMSIG00000025294.1 (A0A8C6N220)
  beta-D-fructose 6-phosphate + ATP = beta-D-fructose 1,6-bisphosphate + ADP + H(+) [RHEA:16109]
Step 4 of 4: fructose-bisphosphate aldolase (EC 4.1.2.13). Genes: ENSMSIG00000010314.1 (A0A8C6GVC9), ENSMSIG00000018294.1 (A0A8C6HHN0), ENSMSIG00000026708.1 (A0A8C6I6B7), ENSMSIG00000027423.1 (A0A8C6I6W4), ENSMSIG00000008484.1 (A0A8C6MSY3)
  beta-D-fructose 1,6-bisphosphate = D-glyceraldehyde 3-phosphate + dihydroxyacetone phosphate [RHEA:14729]

Sub-pathway: D-glyceraldehyde 3-phosphate from glycerone phosphate
Step 1 of 1: triose-phosphate isomerase (EC 5.3.1.1); methylglyoxal synthase (EC 4.2.3.3). Genes: ENSMSIG00000021477.1 (A0A8C6HSY3), ENSMSIG00000024876.1 (A0A8C6I1M8)
  D-glyceraldehyde 3-phosphate = dihydroxyacetone phosphate [RHEA:18585]
  dihydroxyacetone phosphate = methylglyoxal + phosphate [RHEA:17937]

Sub-pathway: pyruvate from D-glyceraldehyde 3-phosphate
Step 1 of 5: glyceraldehyde-3-phosphate dehydrogenase (phosphorylating) (EC 1.2.1.12); glyceraldehyde-3-phosphate dehydrogenase (NAD(P)(+)) (phosphorylating) (EC 1.2.1.59). Genes: ENSMSIG00000007027.1 (A0A8C6MRP9)
  D-glyceraldehyde 3-phosphate + phosphate + NAD(+) = (2R)-3-phospho-glyceroyl phosphate + NADH + H(+) [RHEA:10300]
Step 1 of 5: glyceraldehyde-3-phosphate dehydrogenase (phosphorylating) (EC 1.2.1.12); glyceraldehyde-3-phosphate dehydrogenase (NAD(P)(+)) (phosphorylating) (EC 1.2.1.59). Genes: ENSMSIG00000002643.1 (A0A8C6G9U2), ENSMSIG00000005560.1 (A0A8C6GHH7), ENSMSIG00000006560.1 (A0A8C6GL76), ENSMSIG00000008516.1 (A0A8C6GPT4), ENSMSIG00000011248.1 (A0A8C6GXZ3), ENSMSIG00000011113.1 (A0A8C6GY01), ENSMSIG00000016949.1 (A0A8C6HDI3), ENSMSIG00000022148.1 (A0A8C6HSH4), ENSMSIG00000023284.1 (A0A8C6HV35), ENSMSIG00000029448.1 (A0A8C6ICS6), ENSMSIG00000028624.1 (A0A8C6IEE9), ENSMSIG00000006759.1 (A0A8C6MS29)
  D-glyceraldehyde 3-phosphate + phosphate + NAD(+) = (2R)-3-phospho-glyceroyl phosphate + NADH + H(+) [RHEA:10300]
  S-nitroso-L-cysteinyl-[GAPDH] + L-cysteinyl-[protein] = L-cysteinyl-[GAPDH] + S-nitroso-L-cysteinyl-[protein] [RHEA:66684]
Step 2 of 5: phosphoglycerate kinase (EC 2.7.2.3). Genes: ENSMSIG00000015153.1 (A0A8C6H9B0)
  (2R)-3-phosphoglycerate + ATP = (2R)-3-phospho-glyceroyl phosphate + ADP [RHEA:14801]
Step 2 of 5: phosphoglycerate kinase (EC 2.7.2.3); non-specific serine/threonine protein kinase (EC 2.7.11.1). Genes: ENSMSIG00000009429.1 (A0A8C6GT87)
  (2R)-3-phosphoglycerate + ATP = (2R)-3-phospho-glyceroyl phosphate + ADP [RHEA:14801]
  L-seryl-[protein] + ATP = O-phospho-L-seryl-[protein] + ADP + H(+) [RHEA:17989]
Step 4 of 5: phosphopyruvate hydratase (EC 4.2.1.11). Genes: ENSMSIG00000028394.1 (A0A8C6IDP5), ENSMSIG00000024867.1 (A0A8C6N229)
  (2R)-2-phosphoglycerate = phosphoenolpyruvate + H2O [RHEA:10164]
Step 5 of 5: pyruvate kinase (EC 2.7.1.40). Genes: ENSMSIG00000003640.1 (A0A8C6GC51), ENSMSIG00000003520.1 (A0A8C6GC59), ENSMSIG00000025714.1 (A0A8C6I3A9), ENSMSIG00000029445.1 (A0A8C6IE66), ENSMSIG00000027687.1 (A0A8C6N3E6)
  pyruvate + ATP = phosphoenolpyruvate + ADP + H(+) [RHEA:18157]
Step 5 of 5: pyruvate kinase (EC 2.7.1.40); non-specific protein-tyrosine kinase (EC 2.7.10.2); non-specific serine/threonine protein kinase (EC 2.7.11.1). Genes: ENSMSIG00000029445.1 (A0A8C6IEX1)
  pyruvate + ATP = phosphoenolpyruvate + ADP + H(+) [RHEA:18157]
  L-tyrosyl-[protein] + ATP = O-phospho-L-tyrosyl-[protein] + ADP + H(+) [RHEA:10596]
  L-threonyl-[protein] + ATP = O-phospho-L-threonyl-[protein] + ADP + H(+) [RHEA:46608]
Step 5 of 5: pyruvate kinase (EC 2.7.1.40); non-specific serine/threonine protein kinase (EC 2.7.11.1); non-specific protein-tyrosine kinase (EC 2.7.10.2). Genes: ENSMSIG00000029445.1 (A0A8C6IE47)
  pyruvate + ATP = phosphoenolpyruvate + ADP + H(+) [RHEA:18157]
  L-threonyl-[protein] + ATP = O-phospho-L-threonyl-[protein] + ADP + H(+) [RHEA:46608]
  L-tyrosyl-[protein] + ATP = O-phospho-L-tyrosyl-[protein] + ADP + H(+) [RHEA:10596]

Not placed at a step:
Other members. Genes: ENSMSIG00000009072.1 (A0A8C6GTA2), ENSMSIG00000014398.1 (A0A8C6H781), ENSMSIG00000024767.1 (A0A8C6I1E7), ENSMSIG00000012016.1 (A0A8C6MUV2)
